External stimuli response > symbiont > symbiosis signalling pathway > CCaMK-IPD3 kinase complex
Lotus japonicus, MapMan bin assignment (PLAZA 5.0)

Identifier: 26.10.1.5
Parent bin: External stimuli response > symbiont > symbiosis signalling pathway
Child terms with annotated genes: External stimuli response > symbiont > symbiosis signalling pathway > CCaMK-IPD3 kinase complex > component CCaMK (1); External stimuli response > symbiont > symbiosis signalling pathway > CCaMK-IPD3 kinase complex > component IPD3/CYCLOPS (1)

External stimuli response > symbiont > symbiosis signalling pathway > CCaMK-IPD3 kinase complex > component CCaMK (1):
- Lj3g0014051

External stimuli response > symbiont > symbiosis signalling pathway > CCaMK-IPD3 kinase complex > component IPD3/CYCLOPS (1):
- Lj2g0008424
